Pathway: Vitamin B6 metabolism - Dietzia psychralcaliphila
KEGG pathway dpc00750
Organism: Dietzia psychralcaliphila (Prokaryotes > Bacteria > Actinomycetota > Dietzia)
Projected from a reference pathway through KEGG orthologs, so not all of it need apply to this organism.
Class: Metabolism > Metabolism of cofactors and vitamins

Reactions
2-Oxo-3-hydroxy-4-phosphobutanoate <=> O-Phospho-4-hydroxy-L-threonine. O-Phospho-4-hydroxy-L-threonine + 2-Oxoglutarate <=> 2-Oxo-3-hydroxy-4-phosphobutanoate + L-Glutamate (R05085, EC 2.6.1.52). Catalysed by phosphoserine aminotransferase: A6048_04035.
Pyridoxine phosphate => Pyridoxal phosphate. Pyridoxine phosphate + Oxygen <=> Hydrogen peroxide + Pyridoxal phosphate (R00278, EC 1.4.3.5). Catalysed by pyridoxamine 5'-phosphate oxidase: A6048_04040, A6048_13515.
D-Ribose 5-phosphate + D-Glyceraldehyde 3-phosphate + L-Glutamine => Pyridoxal phosphate. D-Ribose 5-phosphate + D-Glyceraldehyde 3-phosphate + L-Glutamine <=> Pyridoxal phosphate + L-Glutamate + 3 H2O + Orthophosphate (R10089, EC 4.3.3.6). Catalysed by pyridoxal 5'-phosphate synthase pdxS subunit: A6048_08840; pyridoxal 5'-phosphate synthase pdxT subunit: A6048_08830.
O-Phospho-4-hydroxy-L-threonine => 4-Hydroxy-L-threonine. O-Phospho-4-hydroxy-L-threonine + H2O <=> 4-Hydroxy-L-threonine + Orthophosphate (R05086, EC 4.2.3.1). Catalysed by threonine synthase: A6048_09895.
Pyridoxine <=> Pyridoxal. Pyridoxine + Oxygen <=> Pyridoxal + Hydrogen peroxide (R01711, EC 1.4.3.5). Catalysed by pyridoxamine 5'-phosphate oxidase: A6048_04040, A6048_13515.
Pyridoxamine phosphate => Pyridoxal phosphate. Pyridoxamine phosphate + H2O + Oxygen <=> Pyridoxal phosphate + Ammonia + Hydrogen peroxide (R00277, EC 1.4.3.5). Catalysed by pyridoxamine 5'-phosphate oxidase: A6048_04040, A6048_13515.
Pyridoxamine <=> Pyridoxal. Pyridoxamine + H2O + Oxygen <=> Pyridoxal + Ammonia + Hydrogen peroxide (R01710, EC 1.4.3.5). Catalysed by pyridoxamine 5'-phosphate oxidase: A6048_04040, A6048_13515.

Modules complete in this genome
Pyridoxal phosphate biosynthesis, R5P + glyceraldehyde-3P + glutamine => pyridoxal-P (M00916)
